Secondary metabolism

Organism: Erythranthe guttata
Source: Plant Reactome R-MGU-2744344; GO: secondary metabolite biosynthetic process (GO:0044550)

Inferred computationally, by protein orthology, from the curated rice pathway; names of forms and residue numbers follow that pathway's proteins.

Part of: Metabolism and regulation
Contains the pathways:
- 13-LOX and 13-HPL pathway
- Anthocyanin biosynthesis (delphinidin 3-O-glucoside)
- Anthocyanin biosynthesis (pelargonidin 3-O-glucoside, cyanidin 3-O-glucoside)
- Capsidiol biosynthesis
- Carotenoid biosynthesis
- Coumarin biosynthesis (via 2-coumarate)
- Crocetin biosynthesis
- Divinyl ether biosynthesis II (13-LOX)
- Ent-kaurene biosynthesis
- Flavonoid biosynthesis
- Galactosylcyclitol biosynthesis
- Gentiodelphin biosynthesis
- Geranylgeranyldiphosphate biosynthesis II (plastidic)
- Hydroxycinnamic acid serotonin amides biosynthesis
- Kievitone biosynthesis
- Lactucaxanthin biosynthesis
- Leucodelphinidin biosynthesis
- Leucopelargonidin and leucocyanidin biosynthesis
- Linear furanocoumarin biosynthesis
- Maackiain biosynthesis
- Medicarpin biosynthesis
- Mevalonate pathway
- Momilactone biosynthesis
- Monoterpene biosynthesis
- Myo-inositol biosynthesis
- Oleoresin monoterpene volatiles biosynthesis
- Oleoresin sesquiterpene volatiles biosynthesis
- Oryzalexin A-F biosynthesis
- Oryzalexin S biosynthesis
- Oryzalide A biosynthesis
- Phaseic acid biosynthesis
- Phenylpropanoid biosynthesis, initial reactions
- Phenylpropanoid biosynthesis
- Phytic acid biosynthesis
- Phytyl-PP biosynthesis
- Pinobanksin biosynthesis
- Polyisoprenoid biosynthesis
- Resveratrol biosynthesis
- Salicylate biosynthesis
- Secologanin and strictosidine biosynthesis
- Sterol biosynthesis
- Suberin biosynthesis
- Tricin biosynthesis
- UDP-N-acetylgalactosamine biosynthesis
- Wighteone and luteone biosynthesis

Participating genes (sub-pathways included) (218): Migut.A00021.1, Migut.A00208.1, Migut.A00209.1, Migut.A00315.1, Migut.A00316.1, Migut.A00339.1, Migut.A00340.1, Migut.A00341.1, Migut.A00342.1, Migut.A00344.1, Migut.A00345.1, Migut.A00346.1, Migut.A00349.1, Migut.A00350.1, Migut.A00368.1, Migut.A00369.1, Migut.A00373.1, Migut.A00375.1, Migut.A00377.1, Migut.A00379.1, Migut.A00381.1, Migut.A00521.1, Migut.A00575.1, Migut.A00913.1, Migut.A00996.1, Migut.A01014.1, Migut.A01128.1, Migut.B00053.1, Migut.B00185.1, Migut.B00391.1, Migut.B00584.1, Migut.B01073.1, Migut.B01155.1, Migut.B01157.1, Migut.B01195.1, Migut.B01266.1, Migut.B01280.1, Migut.B01561.1, Migut.B01649.1, Migut.B01650.1, Migut.C00353.1, Migut.C00684.1, Migut.C00836.1, Migut.C00979.1, Migut.C01158.1, Migut.C01187.1, Migut.C01199.1, Migut.D00306.1, Migut.D00551.1, Migut.D00552.1, Migut.D00553.1, Migut.D00554.1, Migut.D00555.1, Migut.D00556.1, Migut.D00557.1, Migut.D00598.1, Migut.D00816.1, Migut.D01110.1, Migut.D01111.1, Migut.D01122.1, Migut.D01130.1, Migut.D01131.1, Migut.D01132.1, Migut.D01162.1, Migut.D01289.1, Migut.D01550.1, Migut.D01697.1, Migut.D01886.1, Migut.D01940.1, Migut.D01941.1, Migut.D01942.1, Migut.D02021.1, Migut.D02138.1, Migut.D02145.1, Migut.D02256.1, Migut.D02373.1, Migut.D02377.1, Migut.E00156.1, Migut.E00798.1, Migut.E00839.1, Migut.E00912.1, Migut.E01185.1, Migut.E01376.1, Migut.E01811.1, Migut.F00085.1, Migut.F00689.1, Migut.F00911.1, Migut.F01782.1, Migut.F01872.1, Migut.F01970.1, Migut.F01977.1, Migut.F02026.1, Migut.F02066.1, Migut.F02135.1, Migut.G00627.1, Migut.G00628.1, Migut.G00629.1, Migut.G00630.1, Migut.G00647.1, Migut.G00690.1, Migut.G00720.1, Migut.G00723.1, Migut.G00724.1, Migut.G00728.1, Migut.G00729.1, Migut.G00945.1, Migut.G00958.1, Migut.G01054.1, Migut.G01346.1, Migut.H00120.1, Migut.H00431.1, Migut.H01010.1, Migut.H01012.1, Migut.H01019.1, Migut.H01081.1, Migut.H01095.1, Migut.H01136.1, Migut.H01138.1, Migut.H01321.1, Migut.H01612.1, Migut.H01742.1, Migut.H02033.1, Migut.H02035.1, Migut.H02384.1, Migut.H02447.1, Migut.H02485.1, Migut.I00018.1, Migut.I00108.1, Migut.I00184.1, Migut.I00644.1, Migut.I00679.1, Migut.I00683.1, Migut.I01086.1, Migut.J00158.1, Migut.J00470.1, Migut.J00542.1, Migut.J00671.1, Migut.J00913.1, Migut.J00988.1, Migut.J01095.1, Migut.J01115.1, Migut.J01380.1, Migut.J01381.1, Migut.J01451.1, Migut.J01619.1, Migut.J01620.1, Migut.J01670.1, Migut.J01681.1, Migut.K00348.1, Migut.K00518.1, Migut.K00767.1, Migut.L00034.1, Migut.L00143.1, Migut.L00557.1, Migut.L00661.1, Migut.L00727.1, Migut.L00853.1, Migut.L01364.1, Migut.L01685.1, Migut.M00052.1, Migut.M00341.1, Migut.M00342.1, Migut.M00343.1, Migut.M00344.1, Migut.M00345.1, Migut.M00347.1, Migut.M00348.1, Migut.M00352.1, Migut.M00353.1, Migut.M00354.1, Migut.M00439.1, Migut.M00682.1, Migut.M00683.1, Migut.M01412.1, Migut.M01447.1, Migut.M01506.1, Migut.M01668.1, Migut.M01750.1, Migut.M01825.1, Migut.M01868.1, Migut.M01894.1, Migut.M01905.1, Migut.M01973.1, Migut.N00345.1, Migut.N00346.1, Migut.N00457.1, Migut.N00675.1, Migut.N00724.1, Migut.N00725.1, Migut.N00728.1, Migut.N00729.1, Migut.N01273.1, Migut.N01275.1, Migut.N01286.1, Migut.N01335.1, Migut.N01365.1, Migut.N01642.1, Migut.N01863.1, Migut.N01864.1, Migut.N01865.1, Migut.N01866.1, Migut.N01997.1, Migut.N02048.1, Migut.N02049.1, Migut.N02050.1, Migut.N02308.1, Migut.N02581.1, Migut.N02990.1, Migut.N03033.1, Migut.N03038.1, Migut.N03161.1, Migut.N03324.1, Migut.O00009.1, Migut.O00487.1, Migut.O00560.1, Migut.O00609.1, Migut.O00721.1, Migut.O00792.1